Path2Models BMID000000141102: Riboflavin metabolism
Organism: Pelotomaculum thermopropionicum (strain DSM 13744 / JCM 10971 / SI)
9 reactions and 5 genes.
The model assigns no subsystems; reactions are grouped by the KEGG pathway of their KEGG reaction, so a group may be only a fragment of its pathway. Arrows are two-way because the pipeline did not curate directions.

1. ATP:FMN adenylyltransferase (MNXR55426_i), EC 2.7.7.2
   H(+) + ATP + flavin mononucleotide <-> diphosphate(3-) + FAD  (intracellular)
   Genes: PTH_1273

2. GTP 7,8-8,9-dihydrolase (diphosphate-forming) (MNXR2835_i), EC 3.5.4.25
   3 H2O + GTP <-> 2 H(+) + diphosphate(3-) + formate + 2,5-diamino-4-hydroxy-6-(5-phosphonatoribosylamino)pyrimidine(3-)  (intracellular)
   Genes: PTH_1759

3. 2,5-Diamino-6-hydroxy-4-(5-phosphoribosylamino)-pyrimidine 2-aminohydrolase (MNXR1583_i), EC 3.5.4.26
   H(+) + H2O + 2,5-diamino-4-hydroxy-6-(5-phosphonatoribosylamino)pyrimidine(3-) <-> NH4(+) + 5-amino-6-(5-phospho-D-ribosylamino)uracil  (intracellular)
   Genes: PTH_1761

4. 5-amino-6-(5-phosphoribitylamino)uracil:NADP+ 1'-oxidoreductase (MNXR745_i), EC 1.1.1.193
   H(+) + 5-amino-6-(5-phospho-D-ribosylamino)uracil + NADPH <-> 5-amino-6-(5-phospho-D-ribitylamino)uracil + NADP(+)  (intracellular)
   Genes: PTH_1761

5. D-ribulose 5-phosphate formate-lyase (L-3,4-dihydroxybutan-2-one 4-phosphate-forming) (MNXR55201_i), EC 4.1.99.12
   H(+) + 1-deoxy-L-glycero-tetrulose 4-phosphate + formate <-> D-ribulose 5-phosphate(2-)  (intracellular)
   Genes: PTH_1759

6. ATP:riboflavin 5'-phosphotransferase (MNXR55877_i), EC 2.7.1.26
   H(+) + flavin mononucleotide + ADP <-> riboflavin + ATP  (intracellular)
   Genes: PTH_1273

7. 6,7-Dimethyl-8-(1-D-ribityl)lumazine:6,7-dimethyl-8-(1-D-ribityl)lumazine 2,3-butanediyltransferase (MNXR4584_i), EC 2.5.1.9
   H(+) + riboflavin + 5-amino-6-(D-ribitylamino)uracil <-> H(+) + 2 6,7-dimethyl-8-(1-D-ribityl)lumazine  (intracellular)
   Genes: PTH_1760

8. 5-amino-6-(D-ribitylamino)uracil butanedionetransferase (MNXR55878_i), EC 2.5.1.78, 2.5.1.9
   H(+) + 6,7-dimethyl-8-(1-D-ribityl)lumazine + 2 H2O + phosphate <-> H(+) + 1-deoxy-L-glycero-tetrulose 4-phosphate + 5-amino-6-(D-ribitylamino)uracil  (intracellular)
   Genes: PTH_1758

9. CTP:riboflavin 5'-phosphotransferase (MNXR57281_i), EC 2.7.1.161
   H(+) + CDP + flavin mononucleotide <-> riboflavin + CTP(3-)  (intracellular)
   Genes: PTH_1273